A KEGG organism pathway
Organism: Pradoshia sp. D12 (Prokaryotes > Bacteria > Bacilli > Pradoshia)
Projected from a reference pathway through KEGG orthologs, so not all of it need apply to this organism.

## Reaction sequence 1
1. D-Galacturonate <=> D-Tagaturonate (R01983, EC 5.3.1.12). Catalysed by glucuronate isomerase: uxaC (F7984_08210), uxaC (F7984_09710).
2. D-Tagaturonate => D-Altronate. D-Altronate + NAD+ <=> D-Tagaturonate + NADH + H+ (R02555, EC 1.1.1.58). Catalysed by tagaturonate reductase: F7984_08220.
3. D-Altronate => 2-Dehydro-3-deoxy-D-gluconate. D-Altronate <=> 2-Dehydro-3-deoxy-D-gluconate + H2O (R01540, EC 4.2.1.7). Catalysed by altronate hydrolase: F7984_08225.
4. 2-Dehydro-3-deoxy-D-gluconate <=> 2-Dehydro-3-deoxy-6-phospho-D-gluconate. ATP + 2-Dehydro-3-deoxy-D-gluconate <=> ADP + 2-Dehydro-3-deoxy-6-phospho-D-gluconate (R01541, EC 2.7.1.45). Catalysed by 2-dehydro-3-deoxygluconokinase: F7984_09900, F7984_16960.
5. 2-Dehydro-3-deoxy-6-phospho-D-gluconate <=> Pyruvate + D-Glyceraldehyde 3-phosphate. 2-Dehydro-3-deoxy-6-phospho-D-gluconate <=> D-Glyceraldehyde 3-phosphate + Pyruvate (R05605, EC 4.1.2.14). Catalysed by 2-dehydro-3-deoxyphosphogluconate aldolase / (4S)-4-hydroxy-2-oxoglutarate aldolase: eda (F7984_09715), F7984_16970.

## Further reactions
  D-Xylulose <=> D-Xylulose 5-phosphate. ATP + D-Xylulose <=> ADP + D-Xylulose 5-phosphate (R01639, EC 2.7.1.17). Catalysed by xylulokinase: xylB (F7984_02075), xylB (F7984_03275).
  D-Glucose 1-phosphate => UDP-glucose. UTP + D-Glucose 1-phosphate <=> Diphosphate + UDP-glucose (R00289, EC 2.7.7.9). Catalysed by UTP--glucose-1-phosphate uridylyltransferase: galU (F7984_17620), galU (F7984_17730).
  D-Glucuronate <=> D-Fructuronate (R01482, EC 5.3.1.12). Catalysed by glucuronate isomerase: uxaC.
  D-Mannonate <=> 2-Dehydro-3-deoxy-D-gluconate. D-Mannonate <=> 2-Dehydro-3-deoxy-D-gluconate + H2O (R05606, EC 4.2.1.8). Catalysed by mannonate dehydratase: uxuA (F7984_09705).
  D-Xylose => D-Xylonolactone. D-Xylose + NAD+ <=> D-Xylonolactone + NADH + H+ (R01429, EC 1.1.1.121, 1.1.1.175). Catalysed by D-xylose 1-dehydrogenase (NADP+, D-xylono-1,5-lactone-forming): F7984_07275.
  2,5-Dioxopentanoate => 2-Oxoglutarate. 2,5-Dioxopentanoate + NAD+ + H2O <=> 2-Oxoglutarate + NADH + H+ (R11768, EC 1.2.1.-). Catalysed by alpha-ketoglutaric semialdehyde dehydrogenase: F7984_09800.
  D-Xylose => D-Xylonolactone. D-Xylose + NADP+ <=> D-Xylonolactone + NADPH + H+ (R01430, EC 1.1.1.179). Catalysed by D-xylose 1-dehydrogenase (NADP+, D-xylono-1,5-lactone-forming): F7984_07275.
  D-Xylose <=> D-Xylulose (R01432, EC 5.3.1.5). Catalysed by xylose isomerase: xylA (F7984_02050), xylA (F7984_03270).
  5-Dehydro-4-deoxy-D-glucuronate <=> (4S)-4,6-Dihydroxy-2,5-dioxohexanoate (R04383, EC 5.3.1.17). Catalysed by 4-deoxy-L-threo-5-hexosulose-uronate ketol-isomerase: kduI (F7984_16940).
  2-Dehydro-3-deoxy-D-gluconate <=> (4S)-4,6-Dihydroxy-2,5-dioxohexanoate. 2-Dehydro-3-deoxy-D-gluconate + NAD+ <=> (4S)-4,6-Dihydroxy-2,5-dioxohexanoate + NADH + H+ (R01542, EC 1.1.1.127). Catalysed by 2-dehydro-3-deoxy-D-gluconate 5-dehydrogenase: kduD (F7984_16945).
  D-Ribulose 5-phosphate <=> D-Xylulose 5-phosphate (R01529, EC 5.1.3.1). Catalysed by ribulose-phosphate 3-epimerase: F7984_06590.
  D-Ribitol 5-phosphate <=> D-Ribulose 5-phosphate. D-Ribitol 5-phosphate + NADP+ <=> D-Ribulose 5-phosphate + NADPH + H+ (R01525, EC 1.1.1.405). Catalysed by ribitol-5-phosphate 2-dehydrogenase (NADP+): F7984_17520.
  L-Arabinose <=> L-Ribulose (R01761, EC 5.3.1.4). Catalysed by L-arabinose isomerase: araA (F7984_02500).
  L-Ribulose 5-phosphate <=> D-Xylulose 5-phosphate (R05850, EC 5.1.3.4). Catalysed by L-ribulose-5-phosphate 4-epimerase: F7984_02495.
  D-Ribitol 5-phosphate <=> CDP-ribitol. CTP + D-Ribitol 5-phosphate <=> Diphosphate + CDP-ribitol (R02921, EC 2.7.7.40). Catalysed by D-ribitol-5-phosphate cytidylyltransferase: F7984_17525.

This pathway is Pentose and glucuronate interconversions - Pradoshia sp. D12.
KEGG pathway prd00040
Class: Metabolism > Carbohydrate metabolism

## Modules complete in this genome
  Galacturonate degradation, bacteria, galacturonate => pyruvate + glyceraldehyde-3P (M00631)
